# Naphthalene degradation - Pseudolactococcus carnosus
KEGG pathway lcar00626
Organism: Pseudolactococcus carnosus (Prokaryotes > Bacteria > Bacilli > Pseudolactococcus)
Projected from a reference pathway through KEGG orthologs, so not all of it need apply to this organism.
Class: Metabolism > Xenobiotics biodegradation and metabolism

Reactions
* 1-Hydroxymethylnaphthalene => 1-Naphthaldehyde. 1-Hydroxymethylnaphthalene + NAD+ <=> 1-Naphthaldehyde + NADH + H+ (R06917, EC 1.1.1.1). Catalysed by acetaldehyde dehydrogenase / alcohol dehydrogenase: BHS00_00605.
* (2-Naphthyl)methanol => 2-Naphthaldehyde. (2-Naphthyl)methanol + NAD+ <=> 2-Naphthaldehyde + NADH + H+ (R06927, EC 1.1.1.1). Catalysed by acetaldehyde dehydrogenase / alcohol dehydrogenase: BHS00_00605.
